Protein biosynthesis > translation initiation > Pre-Initiation Complex (PIC) module > eIF3 mRNA-to-PIC binding complex
Vaccinium macrocarpon, MapMan bin assignment (PLAZA 5.0)

Identifier: 17.4.1.3
Parent bin: Protein biosynthesis > translation initiation > Pre-Initiation Complex (PIC) module
Child terms with annotated genes: Protein biosynthesis > translation initiation > Pre-Initiation Complex (PIC) module > eIF3 mRNA-to-PIC binding complex > component eIF3a (1); Protein biosynthesis > translation initiation > Pre-Initiation Complex (PIC) module > eIF3 mRNA-to-PIC binding complex > component eIF3j (1); Protein biosynthesis > translation initiation > Pre-Initiation Complex (PIC) module > eIF3 mRNA-to-PIC binding complex > component eIF3k (1); Protein biosynthesis > translation initiation > Pre-Initiation Complex (PIC) module > eIF3 mRNA-to-PIC binding complex > component eIF3l (1); Protein biosynthesis > translation initiation > Pre-Initiation Complex (PIC) module > eIF3 mRNA-to-PIC binding complex > component eIF3m (1); Protein biosynthesis > translation initiation > Pre-Initiation Complex (PIC) module > eIF3 mRNA-to-PIC binding complex > component eIF3b (1); Protein biosynthesis > translation initiation > Pre-Initiation Complex (PIC) module > eIF3 mRNA-to-PIC binding complex > component eIF3c (1); Protein biosynthesis > translation initiation > Pre-Initiation Complex (PIC) module > eIF3 mRNA-to-PIC binding complex > component eIF3d (2); Protein biosynthesis > translation initiation > Pre-Initiation Complex (PIC) module > eIF3 mRNA-to-PIC binding complex > component eIF3g (3); Protein biosynthesis > translation initiation > Pre-Initiation Complex (PIC) module > eIF3 mRNA-to-PIC binding complex > component eIF3h (1); Protein biosynthesis > translation initiation > Pre-Initiation Complex (PIC) module > eIF3 mRNA-to-PIC binding complex > component eIF3i (1)

Protein biosynthesis > translation initiation > Pre-Initiation Complex (PIC) module > eIF3 mRNA-to-PIC binding complex > component eIF3a (1):
- vmacro06489

Protein biosynthesis > translation initiation > Pre-Initiation Complex (PIC) module > eIF3 mRNA-to-PIC binding complex > component eIF3j (1):
vmacro12219

Protein biosynthesis > translation initiation > Pre-Initiation Complex (PIC) module > eIF3 mRNA-to-PIC binding complex > component eIF3k (1):
vmacro17078

Protein biosynthesis > translation initiation > Pre-Initiation Complex (PIC) module > eIF3 mRNA-to-PIC binding complex > component eIF3l (1):
vmacro05363

Protein biosynthesis > translation initiation > Pre-Initiation Complex (PIC) module > eIF3 mRNA-to-PIC binding complex > component eIF3m (1):
vmacro18140

Protein biosynthesis > translation initiation > Pre-Initiation Complex (PIC) module > eIF3 mRNA-to-PIC binding complex > component eIF3b (1):
- vmacro21095

Protein biosynthesis > translation initiation > Pre-Initiation Complex (PIC) module > eIF3 mRNA-to-PIC binding complex > component eIF3c (1):
vmacro07320

Protein biosynthesis > translation initiation > Pre-Initiation Complex (PIC) module > eIF3 mRNA-to-PIC binding complex > component eIF3d (2):
vmacro03873, vmacro03877

Protein biosynthesis > translation initiation > Pre-Initiation Complex (PIC) module > eIF3 mRNA-to-PIC binding complex > component eIF3g (3):
- vmacro04649
- vmacro10009
- vmacro14562

Protein biosynthesis > translation initiation > Pre-Initiation Complex (PIC) module > eIF3 mRNA-to-PIC binding complex > component eIF3h (1):
- vmacro00560

Protein biosynthesis > translation initiation > Pre-Initiation Complex (PIC) module > eIF3 mRNA-to-PIC binding complex > component eIF3i (1):
- vmacro00944
